A KEGG organism pathway
Organism: Knoellia sp. S7-12 (Prokaryotes > Bacteria > Actinomycetota > Knoellia)
Derived from the reference map by orthology, which does not show that the pathway is active here.
Only part of this genome's gene assignments is listed here.

Reactions:
* L-Glutamate => L-Glutamyl 5-phosphate. ATP + L-Glutamate <=> ADP + L-Glutamyl 5-phosphate (R00239, EC 2.7.2.11). Catalysed by glutamate 5-kinase: proB (V6K52_12860).

Name of this pathway: Carbapenem biosynthesis - Knoellia sp. S7-12
KEGG pathway kno00332
Class: Metabolism > Biosynthesis of other secondary metabolites

Carbapenems are broad-spectrum beta-lactam antibiotics, which are often considered as the antibiotics of last resort. A naturally occurring carbapenem, thienamycin, was first discovered in Streptomyces cattleya. This diagram shows how a simple carbapenem, carbapenem-3-carboxylate, is synthesized from malonyl-CoA and pyrroline-5-carboxylate. For structurally complex carbapenems, such as thienamycin, olivanic acid, epi-thienamycin and carbapenems of the OA-6129 group, uncertainty remains about the mechanism and timing for the inversion of the C-5 carbapenam bridgehead, the desaturation of the C-2/C-3 bond and the attachment of the C-2 and C-6 side chains.
